One subsystem of Gut microbiome atlas model msp_0741, a genome-scale metabolic model of unclassified Sutterella (metagenomic species pangenome msp_0741): 16 reactions.
The model file names no subsystems; reactions are grouped by the subsystem or pathway that their identifiers have in BiGG, VMH, KEGG or MetaCyc, so a group may be only a fragment of its pathway.

1. L-Tyrosine:tRNA(Tyr) ligase (AMP-forming), EC 6.1.1.1
   ATP + H+ + L-Tyrosine + tRNA(Tyr) -> PPi + AMP + L-Tyrosyl-tRNA(Tyr)  (cytosol)

2. L-Alanine:tRNA(Ala) ligase (AMP-forming), EC 6.1.1.7
   ATP + L-Alanine + H+ + tRNA(Ala) -> PPi + AMP + L-Alanyl-tRNA  (cytosol)

3. L-Arginine:tRNA(Arg) ligase (AMP-forming), EC 6.1.1.19
   ATP + L-Arginine + H+ + tRNA(Arg) -> PPi + AMP + L-Arginyl-tRNA  (cytosol)

4. L-Glutamine:tRNA(Gln) ligase (AMP-forming), EC 6.1.1.18
   ATP + L-Glutamine + H+ + tRNA(Gln) -> PPi + AMP + Gln-tRNA(Gln)  (cytosol)

5. Glycine:tRNA(Gly) ligase (AMP-forming), EC 6.1.1.14
   ATP + Glycine + H+ + tRNA(Gly) -> PPi + AMP + Glycyl-tRNA(Gly)  (cytosol)

6. L-Histidine:tRNA(His) ligase (AMP-forming), EC 6.1.1.21
   ATP + H+ + L-Histidine + tRNA(His) -> PPi + AMP + L-Histidyl-tRNA(His)  (cytosol)

7. L-Isoleucine:tRNA(Ile) ligase (AMP-forming), EC 6.1.1.5
   ATP + H+ + L-Isoleucine + tRNA(Ile) -> PPi + AMP + L-Isoleucyl-tRNA(Ile)  (cytosol)

8. L-Leucine:tRNA(Leu) ligase (AMP-forming), EC 6.1.1.4
   ATP + H+ + L-Leucine + tRNA(Leu) -> PPi + AMP + L-Leucyl-tRNA  (cytosol)

9. L-Methionine:tRNAMet ligase (AMP-forming), EC 6.1.1.10
   ATP + L-Methionine + H+ + tRNA(Met) -> PPi + AMP + L-Methionyl-tRNA  (cytosol)

10. L-Phenylalanine:tRNA(Ala) ligase (AMP-forming), EC 6.1.1.20
   ATP + L-Phenylalanine + H+ + tRNA(Phe) -> PPi + AMP + L-Phenylalanyl-tRNA(Phe)  (cytosol)

11. L-Proline:tRNA(Pro) ligase (AMP-forming), EC 6.1.1.15
   ATP + H+ + L-Proline + tRNA(Pro) -> PPi + AMP + L-Prolyl-tRNA(Pro)  (cytosol)

12. L-Serine:tRNA(Ser) ligase (AMP-forming), EC 6.1.1.11
   ATP + L-Serine + tRNA(Ser) -> PPi + AMP + L-Seryl-tRNA(Ser)  (cytosol)

13. L-Threonine:tRNA(Thr) ligase (AMP-forming), EC 6.1.1.3
   ATP + L-Threonine + tRNA(Thr) -> PPi + AMP + L-Threonyl-tRNA(Thr)  (cytosol)

14. L-Tryptophan -tRNA(Trp) ligase (AMP-forming), EC 6.1.1.2
   ATP + L-Tryptophan + H+ + tRNA(Trp) -> PPi + AMP + L-Tryptophanyl-tRNA(Trp)  (cytosol)

15. L-Valine:tRNAVal ligase (AMP-forming), EC 6.1.1.9
   ATP + H+ + L-Valine + tRNA(Val) -> PPi + AMP + L-Valyl-tRNA(Val)  (cytosol)

16. L-Aspartate:tRNA(Asp) ligase (AMP-forming), EC 6.1.1.12, 6.1.1.23
   ATP + L-Aspartate + H+ + tRNA(Asp) -> PPi + AMP + L-Aspartyl-tRNA(Asp)  (cytosol)

Subsystem: Aminoacyl-tRNA biosynthesis